Organism: Oryza rufipogon
Source: PlantRegMap
Method: promoter scan with the factor's binding motif, no further support

Genes with the motif in their promoter (305):
ORUFI07G23180, ORUFI07G18510, ORUFI11G24070, ORUFI01G17020, ORUFI06G15890, ORUFI06G05620, ORUFI08G22890, ORUFI03G37570, ORUFI02G02250, ORUFI05G02460, ORUFI01G03830, ORUFI06G06640, ORUFI03G25160, ORUFI03G29240, EPlORUG00000001584, ORUFI03G02990, ORUFI07G07900, ORUFI05G00640, ORUFI06G18320, ORUFI03G41540, ORUFI10G16840, ORUFI02G33450, ORUFI08G09380, ORUFI06G14570, ORUFI06G14740,
ORUFI10G15860, ORUFI03G22540, ORUFI01G02330, ORUFI02G20830, EPlORUG00000002844, ORUFI11G03970, ORUFI01G42560, ORUFI01G04590, ORUFI02G13620, ORUFI04G04160, EPlORUG00000001821, ORUFI01G09120, ORUFI04G05860, ORUFI04G27920, ORUFI03G11220, ORUFI05G12090, ORUFI08G19150, EPlORUG00000002739, ORUFI04G32430, ORUFI09G07080, ORUFI03G36680, ORUFI01G11390, ORUFI10G13130, EPlORUG00000000929, ORUFI07G01030,
ORUFI02G06870, ORUFI05G03330, ORUFI08G11300, ORUFI05G24530, ORUFI10G16340, ORUFI03G24840, ORUFI12G17050, EPlORUG00000000079, ORUFI03G04050, ORUFI01G40890, ORUFI05G08290, ORUFI11G04340, ORUFI04G10890, ORUFI01G37300, ORUFI07G02240, ORUFI09G20570, ORUFI02G17070, ORUFI03G07470, ORUFI07G13830, ORUFI03G19090, ORUFI01G35940, ORUFI07G16900, ORUFI10G12930, ORUFI08G06680, ORUFI11G01480,
ORUFI09G06820, ORUFI01G41060, ORUFI07G10220, ORUFI03G41610, ORUFI06G27510, ORUFI12G05000, ORUFI05G25980, EPlORUG00000002992, ORUFI06G00090, ORUFI12G02080, ORUFI04G06330, ORUFI02G08360, ORUFI07G11040, ORUFI07G13820, ORUFI12G01320, ORUFI07G21490, EPlORUG00000001778, ORUFI03G22350, ORUFI06G08430, ORUFI01G34990, ORUFI12G15570, ORUFI09G03570, ORUFI04G12090, ORUFI09G10860, ORUFI02G33490,
ORUFI11G17190, ORUFI05G28380, ORUFI01G26100, ORUFI07G05270, ORUFI04G04830, ORUFI09G06480, ORUFI03G39520, ORUFI03G20950, EPlORUG00000001574, ORUFI01G49030, ORUFI07G14240, EPlORUG00000000507, ORUFI03G19640, ORUFI08G09980, ORUFI01G20880, ORUFI10G02940, ORUFI01G17660, ORUFI10G13880, ORUFI01G25660, ORUFI12G05230, EPlORUG00000001069, ORUFI06G21310, ORUFI08G13560, ORUFI03G34580, ORUFI02G39670,
ORUFI11G04480, ORUFI05G03300, ORUFI11G15580, ORUFI02G07030, ORUFI08G02230, ORUFI08G12950, ORUFI03G19690, ORUFI08G10380, ORUFI01G15840, ORUFI08G05740, ORUFI10G07680, ORUFI05G03560, ORUFI12G01630, ORUFI09G20150, ORUFI08G03150, ORUFI09G11900, ORUFI06G11020, ORUFI01G03840, ORUFI09G00410, ORUFI12G02030, ORUFI01G26990, ORUFI05G00630, ORUFI07G10210, ORUFI11G11240, ORUFI09G07450,
ORUFI01G30720, ORUFI10G14340, ORUFI04G06030, ORUFI11G15670, ORUFI05G12870, ORUFI04G06840, ORUFI01G23520, ORUFI04G29650, ORUFI01G09780, ORUFI11G02390, ORUFI01G26280, ORUFI03G29840, ORUFI04G04350, ORUFI01G20590, ORUFI07G10260, ORUFI01G29850, ORUFI03G19830, ORUFI03G31190, ORUFI05G24480, ORUFI12G15160, ORUFI03G24130, EPlORUG00000001852, ORUFI06G01120, ORUFI08G16440, ORUFI09G05300,
ORUFI02G00650, ORUFI12G00600, ORUFI03G09120, ORUFI11G04770, ORUFI07G11530, ORUFI05G23000, ORUFI04G13240, ORUFI02G28300, ORUFI01G13420, ORUFI05G18880, ORUFI03G02350, ORUFI01G13720, ORUFI04G06560, ORUFI07G25080, ORUFI07G08100, ORUFI01G29300, ORUFI01G30540, ORUFI01G05820, ORUFI01G40910, ORUFI03G43680, ORUFI06G17040, ORUFI06G06590, ORUFI06G30190, ORUFI06G28210, ORUFI01G20800,
ORUFI09G07090, ORUFI05G30320, EPlORUG00000001782, ORUFI02G33530, ORUFI02G13230, ORUFI01G24700, ORUFI04G06950, ORUFI06G25580, ORUFI06G08310, ORUFI05G21080, ORUFI01G06290, ORUFI10G06110, ORUFI10G17880, ORUFI06G18610, ORUFI04G08560, ORUFI01G30710, ORUFI11G21130, ORUFI09G13710, ORUFI06G18330, ORUFI03G01730, ORUFI12G06870, ORUFI06G18340, ORUFI01G12970, ORUFI02G33750, ORUFI08G01390,
ORUFI03G18800, ORUFI04G04690, ORUFI06G10300, EPlORUG00000001397, ORUFI08G03280, ORUFI11G08040, ORUFI08G01380, ORUFI06G04510, ORUFI05G01060, ORUFI02G19940, ORUFI03G37470, ORUFI03G36790, ORUFI12G01350, ORUFI03G06400, ORUFI02G11750, ORUFI11G01930, ORUFI11G00240, ORUFI01G18660, ORUFI11G13500, EPlORUG00000002513, ORUFI07G07150, ORUFI06G18620, ORUFI09G07440, ORUFI09G06410, ORUFI05G02920,
EPlORUG00000001299, ORUFI02G23660, EPlORUG00000001015, ORUFI09G16970, ORUFI02G07780, ORUFI01G45410, ORUFI05G26680, ORUFI09G09660, ORUFI02G21070, ORUFI01G36430, ORUFI01G15830, ORUFI03G30090, ORUFI06G03580, ORUFI09G21900, ORUFI01G44170, ORUFI09G21140, ORUFI05G14980, ORUFI03G40740, ORUFI07G12160, ORUFI03G34660, ORUFI11G22800, ORUFI06G11190, ORUFI03G20020, ORUFI12G01310, ORUFI07G18830,
ORUFI08G07320, ORUFI02G30680, ORUFI05G27240, ORUFI07G02820, ORUFI09G12840, ORUFI02G34570, ORUFI06G18450, ORUFI06G15520, ORUFI03G41740, ORUFI05G06890, ORUFI08G05580, ORUFI03G18770, ORUFI04G10970, ORUFI07G20240, ORUFI12G01870, ORUFI03G18810, ORUFI07G02230, ORUFI08G01790, ORUFI09G03340, ORUFI09G03120, ORUFI02G26520, ORUFI06G03080, ORUFI11G04740, ORUFI09G17740, ORUFI07G19100,
ORUFI10G14590, ORUFI02G23580, ORUFI01G05510, ORUFI06G00280, ORUFI10G03000

Regulon: ORUFI09G16430 targets
